A KEGG organism pathway
Organism: Thermosulfuriphilus ammonigenes (Prokaryotes > Bacteria > Thermodesulfobacteriota > Thermosulfuriphilus)
The steps and any description are KEGG's general ones. This genome's genes are matched to them by orthology.

Reactions
* L-Aspartate => 4-Phospho-L-aspartate. ATP + L-Aspartate <=> ADP + 4-Phospho-L-aspartate (R00480, EC 2.7.2.4). Catalysed by aspartate kinase: G4V39_05985.
* Sulfate => Adenylyl sulfate. ATP + Sulfate <=> Diphosphate + Adenylyl sulfate (R00529, EC 2.7.7.4). Catalysed by sulfate adenylyltransferase: sat (G4V39_03270).
* Pyruvate + L-Aspartate 4-semialdehyde => (2S,4S)-4-Hydroxy-2,3,4,5-tetrahydrodipicolinate. L-Aspartate 4-semialdehyde + Pyruvate <=> (2S,4S)-4-Hydroxy-2,3,4,5-tetrahydrodipicolinate + H2O (R10147, EC 4.3.3.7). Catalysed by 4-hydroxy-tetrahydrodipicolinate synthase: G4V39_04995.
* (2S,4S)-4-Hydroxy-2,3,4,5-tetrahydrodipicolinate => 2,3,4,5-Tetrahydrodipicolinate. 2,3,4,5-Tetrahydrodipicolinate + NAD+ + H2O <=> (2S,4S)-4-Hydroxy-2,3,4,5-tetrahydrodipicolinate + NADH + H+ (R04198, EC 1.17.1.8). Catalysed by 4-hydroxy-tetrahydrodipicolinate reductase: G4V39_04985.
* (2S,4S)-4-Hydroxy-2,3,4,5-tetrahydrodipicolinate => 2,3,4,5-Tetrahydrodipicolinate. 2,3,4,5-Tetrahydrodipicolinate + NADP+ + H2O <=> (2S,4S)-4-Hydroxy-2,3,4,5-tetrahydrodipicolinate + NADPH + H+ (R04199, EC 1.17.1.8). Catalysed by 4-hydroxy-tetrahydrodipicolinate reductase: G4V39_04985.

Other genes on the map
* G4V39_06135: aspartate-semialdehyde dehydrogenase [K00133; EC 1.2.1.11]

The pathway described above: Monobactam biosynthesis - Thermosulfuriphilus ammonigenes
KEGG pathway tav00261
Class: Metabolism > Biosynthesis of other secondary metabolites

Monobactams are beta-lactam antibiotics containing a monocyclic beta-lactam nucleus, which is structurally different from penicillin and cephalosporin core structures with another fused ring. This diagram shows biosynthesis of nocardicin A, a naturally occurring monobactam, via the pentapeptide formed by condensation of L-4-hydroxyphenylglycine (L-pHPG), L-arginine and L-serine. Other naturally occurring monobactams are also shown but the biosynthetic pathway is not yet fully characterized. Sulfazecin and other 3-aminomonobactamic acid derivatives are derived from serine or threonine, and tabtoxinine-beta-lactam is a phytotoxin. Aztreonam, a synthetic monobactam originally isolated as SQ 26,180 from Chromobacterium violaceum, is the first clinically used monobactam.
